Organism: Trochodendron aralioides
Source: MapMan bin assignment (PLAZA 5.0)

Genes assigned to this bin (8):
TAR633G2566, TAR636G0125, TAR362G0034, TAR633G0210, TAR365G0737, TAR636G1920, TAR623G0796, TAR362G0198

MapMan bin: Protein translocation > nucleus > nucleocytoplasmic transport > cargo receptor activities > import karyopherin (IMPA)
Identifier: 23.5.1.2.1
Parent bin: Protein translocation > nucleus > nucleocytoplasmic transport > cargo receptor activities
